Organism: Woronichinia naegeliana WA131, genome GCA_025370055.1 (Cyanobacteriota); 1 of 12 orthologous groups of one pathway present.

- TadD, Flp/Tad pilus assembly pilotin TadD, contains TPR repeats (COG5010): KA717_05770 (UXE62313.1, 1180 aa), KA717_09155 (UXE62848.1, 436 aa), KA717_11160 (UXE63166.1, 270 aa), KA717_30605 (UXE59995.1, 169 aa), KA717_35950 (UXE60814.1, 434 aa)
Not found in this genome: CpaA (COG4960), CpaB (COG3745), CpaC (COG4964), CpaE (COG4963), CpaF (COG4962), Flp (COG3847), RcpB (COG6008), TadB (COG4965), TadC (COG2064), TadE (COG4961), TadF (COG6007)

Pathway or system: Flp/Tad pili.
